# Protein processing in endoplasmic reticulum - Phalacrocorax carbo (great cormorant)
KEGG pathway pcao04141
Organism: Phalacrocorax carbo (great cormorant) (Eukaryotes > Animals > Birds > other Neoaves)
The steps and any description are KEGG's general ones. This genome's genes are matched to them by orthology.
Class: Genetic Information Processing > Folding, sorting and degradation

The endoplasmic reticulum (ER) is a subcellular organelle where proteins are folded with the help of lumenal chaperones. Newly synthesized peptides enter the ER via the sec61 pore and are glycosylated. Correctly folded proteins are packaged into transport vesicles that shuttle them to the Golgi complex. Misfolded proteins are retained within the ER lumen in complex with molecular chaperones. Proteins that are terminally misfolded bind to BiP and are directed toward degradation through the proteasome in a process called ER-associated degradation (ERAD). Accumulation of misfolded proteins in the ER causes ER stress and activates a signaling pathway called the unfolded protein response (UPR). In certain severe situations, however, the protective mechanisms activated by the UPR are not sufficient to restore normal ER function and cells die by apoptosis.

## Interactions and regulation (reference wiring, genes placed by orthology)
SEC13/SEC31B/SEC31A binds SEC23B group (SEC23B, SEC23A, SEC24A, SEC24C, SEC24D, SEC24B) and SAR1B/SAR1A.
ERO1A/ERO1B activates P4HB group (P4HB, PDIA4, PDIA6, ERP29, 104051205 [TXNDC5]).
BCAP29 binds the complex of SSR1/SSR2/SSR3 + SEC61A1/SEC61A2.
UBXN4 group (UBXN4, UBXN2A, UBXN6, NSFL1C) binds VCP.
NPLOC4 binds VCP and UFD1.
EIF2AK3 phosphorylates EIF2S1/104050421 [EIF2S1].
EIF2AK3 activates NFE2L2.
EIF2S1/104050421 [EIF2S1] activates ATF4.
WFS1 inhibits ATF6.
TRAF2 activates MAP3K5.
BAK1 activates CAPN11/CAPN2.

## Genes
SEC61A1 (104048660): protein transport protein Sec61 subunit alpha isoform 1 [K10956]
SEC61A2 (104050310): protein transport protein Sec61 subunit alpha isoform 2 [K10956]
SEC62 (104040457): translocation protein SEC62 [K12275]
SEC63 (104052997): translocation protein SEC63 homolog [K09540]
RPN1 (104043764): dolichyl-diphosphooligosaccharide--protein glycosyltransferase subunit 1 [K12666]
RPN2 (104046273): dolichyl-diphosphooligosaccharide--protein glycosyltransferase subunit 2 [K12667]
DDOST (104051230): dolichyl-diphosphooligosaccharide--protein glycosyltransferase 48 kDa subunit [K12670]
STT3A (104039499): dolichyl-diphosphooligosaccharide--protein glycosyltransferase subunit STT3A [K07151; EC 2.4.99.18]
STT3B (104043426): dolichyl-diphosphooligosaccharide--protein glycosyltransferase subunit STT3B [K07151; EC 2.4.99.18]
MAGT1 (104039942): magnesium transporter protein 1 [K19478]
TUSC3 (104052797): tumor suppressor candidate 3 [K19478]
OSTC (104045387): oligosaccharyltransferase complex subunit ostc [K26501]
KRTCAP2 (104043611): keratinocyte-associated protein 2 [K28202]
CKAP4 (104049586): cytoskeleton-associated protein 4 [K13999]
SIL1 (104041607): nucleotide exchange factor SIL1 [K14001]
HYOU1 (104041731): LOW QUALITY PROTEIN: hypoxia up-regulated protein 1 [K09486]
HSPA5 (104039913): 78 kDa glucose-regulated protein [K09490; EC 5.6.1.10]
DNAJB11 (104045213): dnaJ homolog subfamily B member 11 [K09517]
DNAJC1 (104049454): dnaJ homolog subfamily C member 1 [K09521]
DNAJC3 (104039405): dnaJ homolog subfamily C member 3 [K09523]
DNAJC10 (104045758): dnaJ homolog subfamily C member 10 [K09530; EC 1.8.4.-]
HSP90B1 (104050153): endoplasmin [K09487]
CANX (104044961): LOW QUALITY PROTEIN: calnexin [K08054]
PDIA3 (104047511): protein disulfide-isomerase A3 [K08056; EC 5.3.4.1]
CALR3 (104039450): calreticulin [K08057]
MAN1C1 (104045619): mannosyl-oligosaccharide 1,2-alpha-mannosidase IC [K01230; EC 3.2.1.113]
MAN1A2 (104046560): mannosyl-oligosaccharide 1,2-alpha-mannosidase IB [K01230; EC 3.2.1.113]
MAN1B1 (104043329): endoplasmic reticulum mannosyl-oligosaccharide 1,2-alpha-mannosidase [K23741; EC 3.2.1.209]
LMAN2 (104040129): vesicular integral-membrane protein VIP36 [K10082]
LMAN1 (104048988): protein ERGIC-53 [K10080]
SAR1B (104040548): GTP-binding protein SAR1b [K07953; EC 3.6.5.-]
SAR1A (104045580): GTP-binding protein SAR1a [K07953; EC 3.6.5.-]
SEC13 (104040078): protein SEC13 homolog [K14004]
SEC31B (104044872): protein transport protein Sec31B-like [K14005]
SEC31A (104052951): protein transport protein Sec31A isoform X1 [K14005]
SEC23B (104043402): protein transport protein Sec23B isoform X1 [K14006]
SEC23A (104044330): protein transport protein Sec23A [K14006]
SEC24A (104039736): protein transport protein Sec24A-like [K14007]
SEC24C (104040164): protein transport protein Sec24C [K14007]
SEC24D (104040948): LOW QUALITY PROTEIN: protein transport protein Sec24D [K14007]
SEC24B (104047958): protein transport protein Sec24B [K14007]
UGGT1 (104039655): UDP-glucose:glycoprotein glucosyltransferase 1 [K11718; EC 2.4.1.-]
EDEM2 (104044216): ER degradation-enhancing alpha-mannosidase-like protein 2 [K10085]
EDEM3 (104045305): ER degradation-enhancing alpha-mannosidase-like protein 3 [K10086]
P4HB (104040287): protein disulfide-isomerase [K09580; EC 5.3.4.1]
PDIA4 (104039726): protein disulfide-isomerase A4 [K09582; EC 5.3.4.1]
PDIA6 (104053538): protein disulfide-isomerase A6 [K09584; EC 5.3.4.1]
ERP29 (104040598): endoplasmic reticulum resident protein 29 [K09586]
104051205: LOW QUALITY PROTEIN: thioredoxin domain-containing protein 5-like [K13984; EC 5.3.4.1]
ERO1A (104043742): ERO1-like protein alpha [K10950; EC 1.8.4.-]
ERO1B (104053781): ERO1-like protein beta [K10976; EC 1.8.4.-]
ERLEC1 (104044271): endoplasmic reticulum lectin 1 [K14008]
SSR1 (104042675): translocon-associated protein subunit alpha [K13249]
SSR2 (104052422): translocon-associated protein subunit beta [K13250]
SSR3 (104052152): translocon-associated protein subunit gamma [K13251]
BCAP29 (104040095): B-cell receptor-associated protein 29 [K28771]
104047189: translocating chain-associated membrane protein 1-like [K14010]
TRAM1 (104047291): translocating chain-associated membrane protein 1 [K14010]
DERL1 (104045659): derlin-1 [K11519]
DERL2 (104040144): derlin-2 [K13989]
104042271: derlin-2-like [K13989]
UBXN4 (104053763): UBX domain-containing protein 4 [K24348]
UBXN2A (104039933): UBX domain-containing protein 2A [K24349]
UBXN6 (104047409): UBX domain-containing protein 6 [K14011]
NSFL1C (104050129): NSFL1 cofactor p47 [K14012]
VCP (104043645): LOW QUALITY PROTEIN: transitional endoplasmic reticulum ATPase [K13525]
NPLOC4 (104051378): nuclear protein localization protein 4 homolog [K14015]
UFD1 (104039854): ubiquitin fusion degradation protein 1 homolog [K14016]
HSPA8 (104039784): heat shock cognate 71 kDa protein [K03283]
DNAJA1 (104052284): dnaJ homolog subfamily A member 1 [K09502]
DNAJA2 (104044966): dnaJ homolog subfamily A member 2 [K09503]
DNAJB12 (104051075): dnaJ homolog subfamily B member 12 [K09518]
DNAJC5B (104043150): dnaJ homolog subfamily C member 5-like [K09525]
DNAJC5 (104044772): dnaJ homolog subfamily C member 5 [K09525]
HSP90AB1 (104044217): heat shock protein HSP 90-beta [K04079]
HSP90AA1 (104049806): heat shock protein HSP 90-alpha [K04079]
HSPH1 (104044131): heat shock protein 105 kDa isoform X1 [K09485]
HSPA4L (104050163): heat shock 70 kDa protein 4L [K09485]
BAG1 (104040473): BAG family molecular chaperone regulator 1 [K09555]
BAG2 (104041725): BAG family molecular chaperone regulator 2 [K09556]
CRYAA (104049264): LOW QUALITY PROTEIN: alpha-crystallin A chain-like [K09541]
CRYAB (104047468): alpha-crystallin B chain [K09542]
YOD1 (104040757): ubiquitin thioesterase OTU1 [K13719; EC 3.1.2.-]
PLAA (104049755): phospholipase A-2-activating protein [K14018]
RAD23B (104043633): UV excision repair protein RAD23 homolog B [K10839]
UBQLN4 (104040065): ubiquilin-4 [K04523]
UBQLN1 (104044388): ubiquilin-1 [K04523]
NGLY1 (104043921): peptide-N(4)-(N-acetyl-beta- glucosaminyl)asparagine amidase [K01456; EC 3.5.1.52]
ATXN3 (104047491): ataxin-3 [K11863; EC 3.4.22.-]
UBE4B (104046818): ubiquitin conjugation factor E4 B [K10597; EC 2.3.2.27]
EIF2AK3 (104050947): eukaryotic translation initiation factor 2-alpha kinase 3 [K08860; EC 2.7.11.1]
EIF2S1 (104039359): eukaryotic translation initiation factor 2 subunit 1 [K03237]
104050421: uncharacterized protein LOC104050421 isoform X1 [K03237]
NFE2L2 (104046095): nuclear factor erythroid 2-related factor 2 isoform X1 [K05638]
ATF4 (104049476): cyclic AMP-dependent transcription factor ATF-4 [K04374]
ATF6 (104045870): cyclic AMP-dependent transcription factor ATF-6 alpha [K09054]
WFS1 (104051963): LOW QUALITY PROTEIN: wolframin [K14020]
104039812: membrane-bound transcription factor site-1 protease-like [K08653; EC 3.4.21.112]
MBTPS2 (104043097): membrane-bound transcription factor site-2 protease [K07765; EC 3.4.24.85]
XBP1 (104041709): X-box-binding protein 1 [K09027]
TRAF2 (104048946): TNF receptor-associated factor 2 [K03173; EC 2.3.2.27]
MAP3K5 (104047047): LOW QUALITY PROTEIN: mitogen-activated protein kinase kinase kinase 5 [K04426; EC 2.7.11.25]
MAPK10 (104043989): mitogen-activated protein kinase 10 [K04440; EC 2.7.11.24]
MAPK9 (104049434): mitogen-activated protein kinase 9 isoform X1 [K04440; EC 2.7.11.24]
MAPK8 (104053402): mitogen-activated protein kinase 8 isoform X1 [K04440; EC 2.7.11.24]
BAK1 (104044578): bcl-2 homologous antagonist/killer [K14021]
CAPN11 (104044755): calpain-1 catalytic subunit [K01367; EC 3.4.22.52]
CAPN2 (104045095): calpain-2 catalytic subunit [K03853; EC 3.4.22.53]
MARCHF6 (104039759): E3 ubiquitin-protein ligase MARCH6 [K10661; EC 2.3.2.27]
UBE2J1 (104051859): ubiquitin-conjugating enzyme E2 J1 [K10578; EC 2.3.2.23]
UBE2J2 (104039728): ubiquitin-conjugating enzyme E2 J2 [K04554; EC 2.3.2.23]
UBE2G1 (104040388): ubiquitin-conjugating enzyme E2 G1 [K10575; EC 2.3.2.23]
UBE2G2 (104051562): ubiquitin-conjugating enzyme E2 G2 [K04555; EC 2.3.2.23]
RNF185 (104040246): E3 ubiquitin-protein ligase RNF185 isoform X1 [K10666; EC 2.3.2.27]
SELENOS (104049144): selenoprotein S [K14025]
SEL1L (104045949): protein sel-1 homolog 1 [K14026]
HERPUD1 (104040255): homocysteine-responsive endoplasmic reticulum-resident ubiquitin-like domain member 1 protein [K14027]
AMFR (104043774): E3 ubiquitin-protein ligase AMFR [K10636; EC 2.3.2.36]
STUB1 (104046649): LOW QUALITY PROTEIN: E3 ubiquitin-protein ligase CHIP [K09561; EC 2.3.2.27]
UBE2D1 (104040378): LOW QUALITY PROTEIN: ubiquitin-conjugating enzyme E2 D1-like [K06689; EC 2.3.2.23]
UBE2D3 (104051702): ubiquitin-conjugating enzyme E2 D3 isoform X1 [K06689; EC 2.3.2.23]
UBE2D2 (104053886): ubiquitin-conjugating enzyme E2 D2 [K06689; EC 2.3.2.23]
PRKN (104045783): E3 ubiquitin-protein ligase parkin [K04556; EC 2.3.2.31]
CUL1 (104052171): cullin-1 [K03347]
SKP1 (104040359): S-phase kinase-associated protein 1 [K03094]
FBXO2 (104044506): LOW QUALITY PROTEIN: F-box only protein 2-like [K10099]
104039680: F-box only protein 6-like [K10100]
